ABC transporters - Chryseobacterium manosquense
KEGG pathway cmaq02010
Organism: Chryseobacterium manosquense (Prokaryotes > Bacteria > Bacteroidota > Chryseobacterium)
Derived from the reference map by orthology, which does not show that the pathway is active here.
Only part of this genome's gene assignments is listed here.
Class: Environmental Information Processing > Membrane transport

Interactions and regulation (reference wiring, genes placed by orthology)
- Lipopolysaccharide is linked to the complex of lptB + H0S70_10110 [lptG] (relation type not given).

Genes
- lptB (H0S70_13965): lipopolysaccharide export system ATP-binding protein [K06861; EC 7.5.2.5]
- H0S70_10110: LptF/LptG family permease [K11720]
- H0S70_12350: ABC transporter ATP-binding protein [K18889]
